Protein biosynthesis > organelle machinery > plastidial ribosome biogenesis > small ribosomal subunit proteome > component uS19c
Zea mays, MapMan bin assignment (MapMan store resource 537)

Identifier: 17.6.2.3.19
Parent bin: Protein biosynthesis > organelle machinery > plastidial ribosome biogenesis > small ribosomal subunit proteome

Genes assigned to this bin (1):
- p06588
